Base excision repair - Acromyrmex echinatior (Panamanian leafcutter ant)
KEGG pathway aec03410
Organism: Acromyrmex echinatior (Panamanian leafcutter ant) (Eukaryotes > Animals > Insects > Hymenoptera)
Derived from the reference map by orthology, which does not show that the pathway is active here.
Class: Genetic Information Processing > Replication and repair

Base excision repair (BER) is the predominant DNA damage repair pathway for the processing of small base lesions, derived from oxidation and alkylation damages. BER is normally defined as DNA repair initiated by lesion-specific DNA glycosylases and completed by either of the two sub-pathways: short-patch BER where only one nucleotide is replaced and long-patch BER where 2-13 nucleotides are replaced. Each sub-pathway of BER relies on the formation of protein complexes that assemble at the site of the DNA lesion and facilitate repair in a coordinated fashion. This process of complex formation appears to provide an increase in specificity and efficiency to the BER pathway, thereby facilitating the maintenance of genome integrity by preventing the accumulation of highly toxic repair intermediates.

## Genes
* Ogg1 (105151846): N-glycosylase/DNA lyase isoform X1 [K03660; EC 3.2.2.-, 4.2.99.18]
* Nthl1 (105143597): endonuclease III-like protein 1 [K10773; EC 3.2.2.-, 4.2.99.18]
* Smug (105143275): single-strand selective monofunctional uracil DNA glycosylase [K10800; EC 3.2.2.-]
* 105147071: DNA-3-methyladenine glycosylase-like isoform X1 [K03652; EC 3.2.2.21]
* 105154122: myb-like protein AA [K20813; EC 3.2.2.29]
* Tdg (105154007): uncharacterized protein LOC105154007 [K20813; EC 3.2.2.29]
* 105153872: G/T mismatch-specific thymine DNA glycosylase-like [K20813; EC 3.2.2.29]
* Rrp1 (105147153): DNA-(apurinic or apyrimidinic site) lyase-like isoform X1 [K10771; EC 3.1.11.2]
* PNKP (105153315): uncharacterized protein F21D5.5 [K08073; EC 3.1.3.32, 2.7.1.78]
* 105154814: probable tyrosyl-DNA phosphodiesterase [K10862; EC 3.1.4.-]
* 105154815: probable tyrosyl-DNA phosphodiesterase [K10862; EC 3.1.4.-]
* 105154816: probable tyrosyl-DNA phosphodiesterase [K10862; EC 3.1.4.-]
* 105154817: probable tyrosyl-DNA phosphodiesterase [K10862; EC 3.1.4.-]
* 105154844: probable tyrosyl-DNA phosphodiesterase [K10862; EC 3.1.4.-]
* 105143443: DNA polymerase beta-like [K02330; EC 2.7.7.7, 4.2.99.-]
* 105145826: LOW QUALITY PROTEIN: high mobility group protein DSP1-like [K10802]
* Parp1 (105151604): poly [ADP-ribose] polymerase isoform X1 [K24070; EC 2.4.2.30]
* 105150117: poly(ADP-ribose) glycohydrolase-like [K07759; EC 3.2.1.143]
* 105149570: uncharacterized protein LOC105149570 isoform X1 [K07759; EC 3.2.1.143]
* 105151838: poly(ADP-ribose) glycohydrolase ARH3-like [K11687; EC 3.2.1.143]
* Aptx (105144914): aprataxin [K10863; EC 3.6.1.70, 3.6.1.71, 3.6.1.72]
* XRCC1 (105151119): DNA repair protein XRCC1 [K10803]
* tam (105154753): DNA polymerase subunit gamma-1, mitochondrial [K02332; EC 2.7.7.7]
* DNApol-gamma35 (105147717): DNA polymerase subunit gamma-2, mitochondrial [K02333]
* DNAlig3 (105150726): DNA ligase 3 [K10776; EC 6.5.1.1]
* PolD1 (105142942): DNA polymerase delta catalytic subunit isoform X1 [K02327; EC 2.7.7.7]
* 105150587: DNA polymerase delta subunit 2-like isoform X1 [K02328]
* 105153574: DNA polymerase delta small subunit-like [K02328]
* 105148906: DNA polymerase delta subunit 3-like [K03504]
* DNApol-epsilon255 (105151595): DNA polymerase epsilon catalytic subunit A [K02324; EC 2.7.7.7]
* DNApol-epsilon58 (105151856): DNA polymerase epsilon subunit 2 isoform X1 [K02325; EC 2.7.7.7]
* Chrac-14 (105145467): DNA polymerase epsilon subunit 3 [K02326; EC 2.7.7.7]
* PolE4 (105146980): DNA polymerase epsilon subunit 4 [K03506; EC 2.7.7.7]
* PCNA (105151886): proliferating cell nuclear antigen [K04802]
* Gnf1 (105146698): replication factor C subunit 1 isoform X1 [K10754]
* RfC4 (105153891): replication factor C subunit 2 [K10755]
* 105149245: replication factor C subunit 4 isoform X1 [K10755]
* RfC38 (105150307): replication factor C subunit 3 [K10756]
* RfC3 (105148073): replication factor C subunit 5 [K10756]
* Fen1 (105149785): flap endonuclease 1 [K04799; EC 3.1.-.-]
* DNAlig1 (105148421): DNA ligase 1 isoform X1 [K10747; EC 6.5.1.1, 6.5.1.6, 6.5.1.7]
